A KEGG organism pathway
Organism: Kangiella sediminilitoris (Prokaryotes > Bacteria > other Gammaproteobacteria > Kangiella)
Genes are placed on KEGG's reference pathway by orthology. The organism may not use every step.

[Reactions]
- 5-Carboxy-2-pentenoyl-CoA => (3S)-3-Hydroxyadipyl-CoA. 5-Carboxy-2-pentenoyl-CoA + H2O <=> (3S)-3-Hydroxyadipyl-CoA (R06942, EC 4.2.1.17). Catalysed by 3-hydroxyacyl-CoA dehydrogenase / enoyl-CoA hydratase / 3-hydroxybutyryl-CoA epimerase: KS2013_597; 3-hydroxyacyl-CoA dehydrogenase / enoyl-CoA hydratase / 3-hydroxybutyryl-CoA epimerase / enoyl-CoA isomerase: KS2013_12.
- (3S)-3-Hydroxyadipyl-CoA => 3-Oxoadipyl-CoA. (3S)-3-Hydroxyadipyl-CoA + NAD+ <=> 3-Oxoadipyl-CoA + NADH + H+ (R06941, EC 1.1.1.35). Catalysed by 3-hydroxyacyl-CoA dehydrogenase / enoyl-CoA hydratase / 3-hydroxybutyryl-CoA epimerase: KS2013_597; 3-hydroxyacyl-CoA dehydrogenase / enoyl-CoA hydratase / 3-hydroxybutyryl-CoA epimerase / enoyl-CoA isomerase: KS2013_12.
- Cyclohexane => Cyclohexanol. Cyclohexane + Oxygen + NADH + H+ <=> Cyclohexanol + NAD+ + H2O (R06945, EC 1.14.15.3). Catalysed by alkane 1-monooxygenase: KS2013_1211.

The pathway described above: Caprolactam degradation - Kangiella sediminilitoris
KEGG pathway ksd00930
Class: Metabolism > Xenobiotics biodegradation and metabolism
